Thiamine diphosphate biosynthesis in Clostridium niameyense

Class: Cofactor biosynthesis. Proteins placed by automatic annotation (unreviewed entries).

Sub-pathway: 4-methyl-5-(2-phosphoethyl)-thiazole from 5-(2-hydroxyethyl)-4-methylthiazole
Step 1 of 1: hydroxyethylthiazole kinase (EC 2.7.1.50). Genes: thiM (FDF74_00930, A0A6M0R838), thiM (FDF74_09775, A0A6M0RD25)
  5-(2-hydroxyethyl)-4-methylthiazole + ATP = 4-methyl-5-(2-phosphooxyethyl)-thiazole + ADP + H(+) [RHEA:24212]

Sub-pathway: thiamine phosphate from 4-amino-2-methyl-5-diphosphomethylpyrimidine and 4-methyl-5-(2-phosphoethyl)-thiazole
Step 1 of 1: thiamine phosphate synthase (EC 2.5.1.3). Genes: thiE (FDF74_09780, A0A6M0RCP1)
  2-[(2R,5Z)-2-carboxy-4-methylthiazol-5(2H)-ylidene]ethyl phosphate + 4-amino-2-methyl-5-(diphosphooxymethyl)pyrimidine + 2 H(+) = thiamine phosphate + CO2 + diphosphate [RHEA:47844]
  2-(2-carboxy-4-methylthiazol-5-yl)ethyl phosphate + 4-amino-2-methyl-5-(diphosphooxymethyl)pyrimidine + 2 H(+) = thiamine phosphate + CO2 + diphosphate [RHEA:47848]
  4-methyl-5-(2-phosphooxyethyl)-thiazole + 4-amino-2-methyl-5-(diphosphooxymethyl)pyrimidine + H(+) = thiamine phosphate + diphosphate [RHEA:22328]

Not placed at a step:
Member: phosphomethylpyrimidine synthase (EC 4.1.99.17). Genes: thiC (FDF74_00775, A0A6M0R803)
  5-amino-1-(5-phospho-beta-D-ribosyl)imidazole + S-adenosyl-L-methionine = 4-amino-2-methyl-5-(phosphooxymethyl)pyrimidine + CO + 5'-deoxyadenosine + formate + L-methionine + 3 H(+) [RHEA:24840]
Member: thiazole synthase (EC 2.8.1.10). Genes: thiG (FDF74_06380, A0A6M0RBA2)
  [ThiS sulfur-carrier protein]-C-terminal-Gly-aminoethanethioate + 2-iminoacetate + 1-deoxy-D-xylulose 5-phosphate = [ThiS sulfur-carrier protein]-C-terminal Gly-Gly + 2-[(2R,5Z)-2-carboxy-4-methylthiazol-5(2H)-ylidene]ethyl phosphate + 2 H2O + H(+) [RHEA:26297]
